Lus10037939.g targets
Linum usitatissimum, PlantRegMap

Targets with a motif in a conserved element (147):
Lus10023018.g, Lus10003569.g, Lus10034936.g, Lus10024733.g, Lus10000545.g, Lus10011096.g, Lus10025817.g, Lus10031486.g, Lus10014196.g, Lus10034566.g, Lus10028263.g, Lus10008324.g, Lus10033652.g, Lus10031516.g, Lus10009072.g, Lus10021280.g, Lus10002762.g, Lus10010488.g, Lus10027074.g, Lus10008229.g, Lus10030301.g, Lus10032522.g, Lus10030223.g, Lus10038284.g, Lus10037245.g,
Lus10024384.g, Lus10016005.g, Lus10019307.g, Lus10017139.g, Lus10013949.g, Lus10023054.g, Lus10020671.g, Lus10039366.g, Lus10041188.g, Lus10036599.g, Lus10015727.g, Lus10006332.g, Lus10039900.g, Lus10019918.g, Lus10006065.g, Lus10021279.g, Lus10041296.g, Lus10024963.g, Lus10016852.g, Lus10006306.g, Lus10000609.g, Lus10022808.g, Lus10041807.g, Lus10005272.g, Lus10006379.g,
Lus10008777.g, Lus10006613.g, Lus10025374.g, Lus10016349.g, Lus10039413.g, Lus10027712.g, Lus10006246.g, Lus10014195.g, Lus10033223.g, Lus10016957.g, Lus10002288.g, Lus10041718.g, Lus10040126.g, Lus10002326.g, Lus10033880.g, Lus10039367.g, Lus10026488.g, Lus10006046.g, Lus10022860.g, Lus10022626.g, Lus10008347.g, Lus10003435.g, Lus10037416.g, Lus10021904.g, Lus10003797.g,
Lus10023538.g, Lus10015804.g, Lus10023537.g, Lus10042527.g, Lus10037237.g, Lus10037939.g, Lus10031787.g, Lus10004437.g, Lus10001528.g, Lus10015067.g, Lus10029576.g, Lus10019219.g, Lus10023450.g, Lus10017220.g, Lus10014222.g, Lus10009176.g, Lus10029295.g, Lus10005468.g, Lus10039720.g, Lus10008322.g, Lus10015519.g, Lus10027737.g, Lus10006474.g, Lus10010806.g, Lus10004600.g,
Lus10040422.g, Lus10009400.g, Lus10022130.g, Lus10022038.g, Lus10042582.g, Lus10022719.g, Lus10014012.g, Lus10040624.g, Lus10008771.g, Lus10012225.g, Lus10016956.g, Lus10015392.g, Lus10019350.g, Lus10016400.g, Lus10029232.g, Lus10003503.g, Lus10039719.g, Lus10009427.g, Lus10033841.g, Lus10031293.g, Lus10008588.g, Lus10007746.g, Lus10003798.g, Lus10005467.g, Lus10007811.g,
Lus10011488.g, Lus10036860.g, Lus10008354.g, Lus10022527.g, Lus10023053.g, Lus10037111.g, Lus10017387.g, Lus10026879.g, Lus10026702.g, Lus10033896.g, Lus10006380.g, Lus10016315.g, Lus10039596.g, Lus10012275.g, Lus10004148.g, Lus10020093.g, Lus10025112.g, Lus10030546.g, Lus10027111.g, Lus10015070.g, Lus10010487.g, Lus10030727.g
